Organism: Setaria viridis
Source: PlantRegMap
Method: promoter scan with the factor's binding motif, no further support

Genes with the motif in their promoter (803):
Sevir.6G136200, Sevir.5G010300, Sevir.8G150900, Sevir.8G207500, Sevir.3G115100, Sevir.3G102000, Sevir.9G501400, Sevir.J009000, Sevir.1G019300, Sevir.4G150900, Sevir.3G095900, Sevir.8G090600, Sevir.2G025600, Sevir.4G264800, Sevir.4G164200, Sevir.1G165600, Sevir.9G396400, Sevir.6G053500, Sevir.3G182700, Sevir.1G113400, Sevir.1G025900, Sevir.4G162200, Sevir.9G579300, Sevir.1G048000, Sevir.8G070300,
Sevir.6G030900, Sevir.8G107500, Sevir.9G438100, Sevir.2G021500, Sevir.7G245000, Sevir.5G178700, Sevir.9G381400, Sevir.3G148400, Sevir.5G010000, Sevir.8G032600, Sevir.3G368100, Sevir.5G375200, Sevir.8G008600, Sevir.1G094500, Sevir.1G033000, Sevir.3G180900, Sevir.3G362800, Sevir.2G315600, Sevir.9G297900, Sevir.5G239300, Sevir.8G242100, Sevir.9G268000, Sevir.1G279700, Sevir.9G579000, Sevir.1G249500,
Sevir.5G167300, Sevir.1G137600, Sevir.5G047900, Sevir.5G019000, Sevir.7G118700, Sevir.8G157000, Sevir.3G082700, Sevir.2G161700, Sevir.2G321700, Sevir.1G305700, Sevir.4G121800, Sevir.2G160600, Sevir.7G157000, Sevir.3G155000, Sevir.8G162500, Sevir.5G196500, Sevir.2G198000, Sevir.3G381100, Sevir.8G241900, Sevir.7G034300, Sevir.3G003900, Sevir.5G389500, Sevir.7G047500, Sevir.5G182400, Sevir.9G556100,
Sevir.3G181000, Sevir.7G243200, Sevir.9G071300, Sevir.6G181200, Sevir.7G044400, Sevir.3G014500, Sevir.5G340600, Sevir.4G260400, Sevir.1G181000, Sevir.2G322900, Sevir.5G199500, Sevir.5G333200, Sevir.7G114100, Sevir.5G208000, Sevir.6G088300, Sevir.2G108500, Sevir.4G191800, Sevir.5G382400, Sevir.7G112900, Sevir.9G156800, Sevir.2G244800, Sevir.9G260200, Sevir.2G336500, Sevir.9G530400, Sevir.3G152500,
Sevir.8G241500, Sevir.2G343100, Sevir.2G037000, Sevir.5G401900, Sevir.5G259000, Sevir.7G100700, Sevir.9G093900, Sevir.1G353300, Sevir.9G268600, Sevir.7G084900, Sevir.5G155600, Sevir.7G112400, Sevir.5G019500, Sevir.4G197700, Sevir.1G057900, Sevir.3G386300, Sevir.8G196100, Sevir.3G132700, Sevir.2G205600, Sevir.2G375600, Sevir.1G378400, Sevir.9G221000, Sevir.7G014400, Sevir.5G141700, Sevir.3G181200,
Sevir.1G186100, Sevir.9G372000, Sevir.5G046800, Sevir.3G183600, Sevir.2G361900, Sevir.3G304300, Sevir.2G033200, Sevir.7G271000, Sevir.6G211700, Sevir.2G088200, Sevir.1G124900, Sevir.3G275700, Sevir.5G138600, Sevir.2G134200, Sevir.6G219300, Sevir.9G488800, Sevir.9G392500, Sevir.2G364600, Sevir.8G114000, Sevir.1G129700, Sevir.3G362600, Sevir.6G159800, Sevir.4G121700, Sevir.7G273000, Sevir.9G373600,
Sevir.8G061600, Sevir.5G135200, Sevir.2G265500, Sevir.9G572500, Sevir.2G178100, Sevir.5G265700, Sevir.3G394800, Sevir.1G064600, Sevir.2G440300, Sevir.7G154200, Sevir.3G056500, Sevir.2G431700, Sevir.3G138000, Sevir.9G290300, Sevir.5G384900, Sevir.3G365400, Sevir.8G050600, Sevir.7G259100, Sevir.4G230900, Sevir.7G196600, Sevir.8G034600, Sevir.9G391400, Sevir.9G137700, Sevir.5G045300, Sevir.4G079300,
Sevir.3G161500, Sevir.2G409700, Sevir.7G065100, Sevir.1G148700, Sevir.8G210600, Sevir.3G051500, Sevir.3G104600, Sevir.7G276600, Sevir.2G113700, Sevir.9G356900, Sevir.3G298000, Sevir.5G477000, Sevir.9G184000, Sevir.3G017400, Sevir.3G091000, Sevir.2G077200, Sevir.6G125400, Sevir.5G210300, Sevir.2G125200, Sevir.1G185300, Sevir.2G095700, Sevir.9G251200, Sevir.2G050900, Sevir.6G095600, Sevir.3G025700,
Sevir.9G245500, Sevir.3G318800, Sevir.1G108700, Sevir.1G212200, Sevir.3G415300, Sevir.7G083200, Sevir.6G249400, Sevir.8G242200, Sevir.9G385600, Sevir.7G142100, Sevir.3G145800, Sevir.8G212600, Sevir.8G014600, Sevir.5G437500, Sevir.5G188900, Sevir.9G326300, Sevir.9G515600, Sevir.6G230400, Sevir.1G128900, Sevir.2G350300, Sevir.1G186200, Sevir.7G151300, Sevir.5G196100, Sevir.2G238800, Sevir.2G301500,
Sevir.5G323300, Sevir.8G105600, Sevir.7G250300, Sevir.1G223800, Sevir.9G556900, Sevir.3G147800, Sevir.3G309700, Sevir.3G367600, Sevir.9G274100, Sevir.6G103200, Sevir.9G327500, Sevir.6G036200, Sevir.3G397000, Sevir.2G110700, Sevir.7G318900, Sevir.1G382800, Sevir.9G466100, Sevir.1G093000, Sevir.9G085100, Sevir.4G181100, Sevir.7G035800, Sevir.8G216600, Sevir.8G227100, Sevir.1G089600, Sevir.6G016700,
Sevir.7G086400, Sevir.2G172900, Sevir.7G244000, Sevir.8G200100, Sevir.7G310600, Sevir.5G219700, Sevir.9G461100, Sevir.4G278300, Sevir.6G177700, Sevir.8G184700, Sevir.3G084300, Sevir.6G047600, Sevir.9G581200, Sevir.6G217400, Sevir.8G254100, Sevir.2G339900, Sevir.8G080200, Sevir.1G241800, Sevir.6G227000, Sevir.3G271600, Sevir.2G108900, Sevir.7G204900, Sevir.7G244200, Sevir.1G014300, Sevir.6G053700,
Sevir.8G090500, Sevir.1G121100, Sevir.5G356900, Sevir.5G347200, Sevir.8G138000, Sevir.1G119500, Sevir.3G207900, Sevir.3G299500, Sevir.3G259500, Sevir.8G228900, Sevir.7G008400, Sevir.4G007200, Sevir.7G233700, Sevir.4G093200, Sevir.5G445000, Sevir.1G166100, Sevir.2G172800, Sevir.6G164800, Sevir.J000200, Sevir.9G153700, Sevir.1G308400, Sevir.9G113200, Sevir.5G475300, Sevir.9G449500, Sevir.1G132700,
Sevir.9G002700, Sevir.5G310600, Sevir.9G442500, Sevir.2G161900, Sevir.1G086100, Sevir.5G236200, Sevir.2G082700, Sevir.4G138600, Sevir.5G109800, Sevir.5G473200, Sevir.5G144600, Sevir.3G376500, Sevir.7G043900, Sevir.4G136900, Sevir.4G185500, Sevir.8G229300, Sevir.2G143900, Sevir.3G420900, Sevir.7G072600, Sevir.5G121800, Sevir.9G148100, Sevir.2G068100, Sevir.9G327400, Sevir.3G307300, Sevir.5G213100,
Sevir.8G141500, Sevir.5G228400, Sevir.5G178200, Sevir.6G087200, Sevir.9G210100, Sevir.9G500200, Sevir.5G019200, Sevir.2G444100, Sevir.3G427500, Sevir.9G335500, Sevir.6G115300, Sevir.1G320900, Sevir.9G390400, Sevir.5G068800, Sevir.4G088000, Sevir.5G269000, Sevir.2G204200, Sevir.2G301600, Sevir.4G299500, Sevir.7G284000, Sevir.3G117700, Sevir.7G218300, Sevir.8G155100, Sevir.5G302600, Sevir.2G433500,
Sevir.9G003300, Sevir.2G103600, Sevir.7G018200, Sevir.6G166800, Sevir.5G273400, Sevir.2G322300, Sevir.7G321100, Sevir.9G181900, Sevir.6G203200, Sevir.1G237900, Sevir.2G434000, Sevir.5G474800, Sevir.3G298600, Sevir.2G113300, Sevir.1G100300, Sevir.5G269800, Sevir.8G004400, Sevir.5G424600, Sevir.2G452400, Sevir.6G080000, Sevir.9G307800, Sevir.1G213700, Sevir.7G276700, Sevir.6G182200, Sevir.9G431700,
Sevir.J005100, Sevir.3G000600, Sevir.9G253400, Sevir.8G047900, Sevir.9G571400, Sevir.1G360900, Sevir.5G212200, Sevir.5G251400, Sevir.8G166000, Sevir.5G437600, Sevir.3G053300, Sevir.4G026300, Sevir.9G530500, Sevir.7G044700, Sevir.8G042100, Sevir.4G179700, Sevir.2G378200, Sevir.8G243500, Sevir.9G072300, Sevir.5G012600, Sevir.4G001700, Sevir.3G112100, Sevir.1G073300, Sevir.7G209300, Sevir.1G258200,
Sevir.7G014100, Sevir.9G321800, Sevir.5G473100, Sevir.9G383600, Sevir.5G283400, Sevir.8G180600, Sevir.7G238000, Sevir.4G143700, Sevir.2G156600, Sevir.4G126700, Sevir.7G135100, Sevir.3G413100, Sevir.4G030200, Sevir.9G497500, Sevir.1G165800, Sevir.2G171900, Sevir.3G417200, Sevir.7G331000, Sevir.7G118300, Sevir.5G101600, Sevir.1G207900, Sevir.7G097700, Sevir.4G067200, Sevir.6G001900, Sevir.5G167600,
Sevir.7G151700, Sevir.1G058800, Sevir.5G411500, Sevir.6G053600, Sevir.4G253500, Sevir.3G412300, Sevir.2G341100, Sevir.2G451600, Sevir.5G288000, Sevir.7G176000, Sevir.2G427200, Sevir.8G093300, Sevir.7G033700, Sevir.8G257800, Sevir.5G267600, Sevir.6G156100, Sevir.5G406900, Sevir.1G372800, Sevir.5G397600, Sevir.3G313600, Sevir.9G520400, Sevir.1G385400, Sevir.1G230000, Sevir.3G324600, Sevir.8G162300,
Sevir.3G177400, Sevir.5G470300, Sevir.5G080500, Sevir.4G113600, Sevir.3G317700, Sevir.9G583300, Sevir.1G348400, Sevir.8G188400, Sevir.3G235400, Sevir.7G081200, Sevir.9G471000, Sevir.8G165700, Sevir.5G036300, Sevir.8G232300, Sevir.9G111900, Sevir.5G146000, Sevir.7G059900, Sevir.9G580000, Sevir.5G420900, Sevir.2G404700, Sevir.4G211500, Sevir.8G053300, Sevir.7G039400, Sevir.2G012000, Sevir.2G302700,
Sevir.5G133800, Sevir.5G042600, Sevir.1G079200, Sevir.5G002600, Sevir.4G099500, Sevir.1G002500, Sevir.6G112100, Sevir.3G203000, Sevir.8G094600, Sevir.3G055600, Sevir.8G202800, Sevir.3G071000, Sevir.2G336100, Sevir.3G118500, Sevir.9G045000, Sevir.3G156900, Sevir.2G202000, Sevir.8G258700, Sevir.3G094600, Sevir.7G162700, Sevir.2G139000, Sevir.5G414000, Sevir.5G298100, Sevir.1G195700, Sevir.7G030700,
Sevir.2G115100, Sevir.8G091200, Sevir.7G137100, Sevir.2G350000, Sevir.6G161500, Sevir.1G279900, Sevir.5G146700, Sevir.4G006800, Sevir.6G257300, Sevir.7G288400, Sevir.2G389600, Sevir.8G263400, Sevir.3G118900, Sevir.4G010000, Sevir.1G165500, Sevir.9G499600, Sevir.5G060900, Sevir.2G227000, Sevir.5G213200, Sevir.4G172100, Sevir.5G207900, Sevir.9G578600, Sevir.5G192000, Sevir.9G519700, Sevir.3G249400,
Sevir.9G336500, Sevir.3G258900, Sevir.8G142400, Sevir.2G119500, Sevir.9G440400, Sevir.5G277600, Sevir.2G085800, Sevir.7G165000, Sevir.1G098300, Sevir.7G153800, Sevir.5G273600, Sevir.2G181000, Sevir.9G274000, Sevir.1G374500, Sevir.6G214500, Sevir.9G308600, Sevir.2G441200, Sevir.3G245300, Sevir.2G079500, Sevir.7G204800, Sevir.2G375800, Sevir.1G260300, Sevir.6G120800, Sevir.7G104700, Sevir.8G062100,
Sevir.5G412100, Sevir.1G104600, Sevir.8G241400, Sevir.5G041000, Sevir.1G054200, Sevir.9G091300, Sevir.7G176500, Sevir.2G446300, Sevir.9G043800, Sevir.2G113600, Sevir.5G312100, Sevir.9G107300, Sevir.1G119000, Sevir.9G289100, Sevir.8G202900, Sevir.5G106600, Sevir.8G262200, Sevir.4G166200, Sevir.2G180200, Sevir.2G066300, Sevir.6G257000, Sevir.3G115800, Sevir.7G187800, Sevir.5G461100, Sevir.8G023400,
Sevir.6G026600, Sevir.2G351600, Sevir.9G376000, Sevir.2G059000, Sevir.2G357700, Sevir.6G249300, Sevir.7G295500, Sevir.8G142300, Sevir.8G122700, Sevir.7G221000, Sevir.9G410500, Sevir.2G062200, Sevir.1G140200, Sevir.6G084800, Sevir.9G046800, Sevir.2G430400, Sevir.7G170900, Sevir.2G054700, Sevir.1G248700, Sevir.2G113400, Sevir.7G234600, Sevir.9G389500, Sevir.3G132200, Sevir.2G445200, Sevir.1G238900,
Sevir.4G086500, Sevir.8G068000, Sevir.4G094800, Sevir.6G013300, Sevir.9G225000, Sevir.9G298200, Sevir.7G078700, Sevir.1G039500, Sevir.7G256600, Sevir.9G017800, Sevir.8G090800, Sevir.6G032900, Sevir.1G157000, Sevir.6G100500, Sevir.9G470000, Sevir.9G439600, Sevir.9G083800, Sevir.3G297200, Sevir.9G351600, Sevir.1G259200, Sevir.6G042800, Sevir.1G153500, Sevir.1G073100, Sevir.1G059400, Sevir.1G305300,
Sevir.3G082500, Sevir.2G294800, Sevir.5G015600, Sevir.9G430400, Sevir.3G321300, Sevir.1G185500, Sevir.4G267900, Sevir.7G197800, Sevir.6G010100, Sevir.4G231700, Sevir.7G076400, Sevir.5G115700, Sevir.8G262500, Sevir.4G036100, Sevir.4G183800, Sevir.5G120300, Sevir.9G492500, Sevir.5G461700, Sevir.5G235000, Sevir.8G239100, Sevir.9G180900, Sevir.3G421800, Sevir.1G378800, Sevir.9G282600, Sevir.9G209600,
Sevir.8G216700, Sevir.5G397100, Sevir.3G279400, Sevir.2G120000, Sevir.4G198500, Sevir.5G170100, Sevir.7G071600, Sevir.5G455600, Sevir.9G003100, Sevir.3G026500, Sevir.9G493600, Sevir.6G152400, Sevir.8G072900, Sevir.5G200900, Sevir.7G282800, Sevir.5G309400, Sevir.4G018800, Sevir.4G213000, Sevir.7G168600, Sevir.6G046600, Sevir.1G173000, Sevir.5G260600, Sevir.9G139700, Sevir.1G264400, Sevir.2G076000,
Sevir.6G090300, Sevir.3G348300, Sevir.5G325500, Sevir.9G451100, Sevir.4G165700, Sevir.2G116600, Sevir.8G143300, Sevir.3G406500, Sevir.6G088000, Sevir.3G081700, Sevir.6G236600, Sevir.6G248600, Sevir.5G376900, Sevir.7G103700, Sevir.6G167400, Sevir.3G273200, Sevir.6G251300, Sevir.9G018800, Sevir.7G156000, Sevir.5G406600, Sevir.1G070000, Sevir.5G090900, Sevir.3G249300, Sevir.4G107100, Sevir.5G000600,
Sevir.2G338400, Sevir.2G059200, Sevir.7G292000, Sevir.2G130300, Sevir.7G177800, Sevir.3G123000, Sevir.2G427800, Sevir.5G337400, Sevir.5G172400, Sevir.8G242000, Sevir.9G057300, Sevir.7G244100, Sevir.8G152300, Sevir.5G017500, Sevir.9G093800, Sevir.5G042500, Sevir.7G052300, Sevir.2G044900, Sevir.8G173400, Sevir.4G253200, Sevir.9G149900, Sevir.5G166800, Sevir.2G068000, Sevir.4G171200, Sevir.1G203200,
Sevir.8G143100, Sevir.8G039600, Sevir.9G245400, Sevir.3G260800, Sevir.5G303300, Sevir.2G036300, Sevir.9G110700, Sevir.1G267700, Sevir.6G014800, Sevir.3G334800, Sevir.5G356400, Sevir.4G006100, Sevir.5G360300, Sevir.2G338600, Sevir.3G267200, Sevir.8G253900, Sevir.4G227000, Sevir.2G027600, Sevir.8G167900, Sevir.3G162300, Sevir.1G124000, Sevir.7G305600, Sevir.5G321300, Sevir.7G333900, Sevir.9G377200,
Sevir.2G447700, Sevir.2G153900, Sevir.3G094000, Sevir.1G211200, Sevir.3G179800, Sevir.9G292900, Sevir.2G360200, Sevir.8G093000, Sevir.6G195100, Sevir.2G455900, Sevir.7G314400, Sevir.2G128800, Sevir.5G406000, Sevir.4G102900, Sevir.7G034200, Sevir.7G232700, Sevir.3G143800, Sevir.8G241100, Sevir.5G112800, Sevir.7G117700, Sevir.1G173600, Sevir.1G007800, Sevir.2G385500, Sevir.1G037900, Sevir.1G201000,
Sevir.9G121700, Sevir.3G269100, Sevir.5G006300, Sevir.2G215200, Sevir.9G127000, Sevir.1G006400, Sevir.5G173400, Sevir.9G550200, Sevir.6G052500, Sevir.8G198600, Sevir.4G011100, Sevir.7G099400, Sevir.1G134400, Sevir.7G249400, Sevir.8G071900, Sevir.8G071500, Sevir.4G090300, Sevir.4G172800, Sevir.1G299600, Sevir.5G366500, Sevir.2G133600, Sevir.9G540400, Sevir.2G120600, Sevir.5G211600, Sevir.7G040900,
Sevir.8G144400, Sevir.6G071400, Sevir.6G116800

Regulon: Sevir.9G528900 targets
